# Amino acid metabolism > aspartate group amino acid biosynthesis > aspartate-derived amino acids > homoserine kinase

Organism: Lotus japonicus
Source: MapMan bin assignment (MapMan store resource 543)

Genes assigned to this bin (1):
- lotjagi1g1v0000900

Identifier: 4.2.2.5
Parent bin: Amino acid metabolism > aspartate group amino acid biosynthesis > aspartate-derived amino acids
